# Multi-process regulation > phosphatidylinositol and inositol phosphate system > degradation

Organism: Setaria viridis
Source: MapMan bin assignment (PLAZA 5.0)

Multi-process regulation > phosphatidylinositol and inositol phosphate system > degradation > myo-inositol-1-phosphate phosphatase (1):
- LOC117836191 (inositol monophosphatase 3)

Multi-process regulation > phosphatidylinositol and inositol phosphate system > degradation > inositol-phosphate monophosphatase (IMPL) (1):
- Sevir.1G071800

Multi-process regulation > phosphatidylinositol and inositol phosphate system > degradation > inositol-polyphosphate 1-phosphatase (SAL) (2):
- LOC117862843 (3'(2'),5'-bisphosphate nucleotidase)
- LOC117862844 (3'(2'),5'-bisphosphate nucleotidase)

Multi-process regulation > phosphatidylinositol and inositol phosphate system > degradation > 5-phosphatase activities (24):
Sevir.3G169700 LOC117842980 LOC117836009 LOC117836224 LOC117847798 LOC117860623 LOC117854919 LOC117843588 LOC117835008 LOC117863790 LOC117860057 LOC117843697 Sevir.3G203400 LOC117857099 LOC117847286 LOC117853381 LOC117840435 LOC117838423 LOC117840172 LOC117851352 LOC117855114 LOC117845090 LOC117837409 LOC117833069

Multi-process regulation > phosphatidylinositol and inositol phosphate system > degradation > phosphoinositide 3-phosphatase (PTEN) (1):
LOC117844897

Multi-process regulation > phosphatidylinositol and inositol phosphate system > degradation > phosphatidylinositol 3-phosphate phosphatase (MTM) (1):
LOC117860765

Multi-process regulation > phosphatidylinositol and inositol phosphate system > degradation > SAC phosphoinositide phosphatase activities (10):
- LOC117833587 (probable phosphoinositide phosphatase SAC9)
- LOC117833680 (uncharacterized LOC117833680)
- LOC117835870 (phosphoinositide phosphatase SAC2)
- LOC117838979 (phosphoinositide phosphatase SAC8)
- LOC117840564 (phosphoinositide phosphatase SAC2)
- LOC117850502 (phosphoinositide phosphatase SAC7)
- LOC117852316 (phosphoinositide phosphatase SAC2)
- LOC117857574 (phosphoinositide phosphatase SAC7)
- LOC117861111 (phosphatidylinositol-3-phosphatase SAC1)
- Sevir.1G296000

Multi-process regulation > phosphatidylinositol and inositol phosphate system > degradation > phosphatidylinositol phospholipase C (PI-PLC) (5):
LOC117837843, LOC117842937, LOC117849503, Sevir.8G001600, LOC117862368

Identifier: 27.5.2
Parent bin: Multi-process regulation > phosphatidylinositol and inositol phosphate system
Child terms with annotated genes: Multi-process regulation > phosphatidylinositol and inositol phosphate system > degradation > myo-inositol-1-phosphate phosphatase (1); Multi-process regulation > phosphatidylinositol and inositol phosphate system > degradation > inositol-phosphate monophosphatase (IMPL) (1); Multi-process regulation > phosphatidylinositol and inositol phosphate system > degradation > inositol-polyphosphate 1-phosphatase (SAL) (2); Multi-process regulation > phosphatidylinositol and inositol phosphate system > degradation > 5-phosphatase activities (24); Multi-process regulation > phosphatidylinositol and inositol phosphate system > degradation > phosphoinositide 3-phosphatase (PTEN) (1); Multi-process regulation > phosphatidylinositol and inositol phosphate system > degradation > phosphatidylinositol 3-phosphate phosphatase (MTM) (1); Multi-process regulation > phosphatidylinositol and inositol phosphate system > degradation > SAC phosphoinositide phosphatase activities (10); Multi-process regulation > phosphatidylinositol and inositol phosphate system > degradation > phosphatidylinositol phospholipase C (PI-PLC) (5)
